AGORA2 Burkholderiales bacterium 1 1 47: Pentose and glucuronate interconversions
Organism: Burkholderiales bacterium 1 1 47
3 reactions and 3 genes.

1. arabinose-5-phosphate isomerase, EC 5.3.1.13
   D-ribulose 5-phosphate(2-) ⇌ D-Arabinose 5-phosphate  (cytosol)
   Genes: 469610.4.peg.137

2. altronate hydrolase, EC 4.2.1.7
   D-Altronate → 2-Dehydro-3-deoxy-D-gluconate + H2O  (cytosol)
   Genes: 469610.4.peg.2289

3. L-ribulose-5-phosphate 3-epimerase, EC 5.1.3.22, 5.-.-.-
   L-Ribulose 5-phosphate ⇌ L-Xylulose 5-phosphate  (cytosol)
   Genes: 469610.4.45_38.peg